AMP biosynthesis via salvage pathway in Phycicoccus endophyticus

Class: Purine metabolism. Proteins placed by automatic annotation (unreviewed entries).

Sub-pathway: AMP from ADP
Step 1 of 1: adenylate kinase (EC 2.7.4.3). Genes: adk (H9L10_09945, A0A7G9R5Z4)
  AMP + ATP = 2 ADP [RHEA:12973]

Sub-pathway: AMP from adenine
Step 1 of 1: adenine phosphoribosyltransferase (EC 2.4.2.7). Genes: apt (H9L10_06265, A0A7G9R4P5)
  AMP + diphosphate = 5-phospho-alpha-D-ribose 1-diphosphate + adenine [RHEA:16609]
